XMP biosynthesis via de novo pathway in Sphingomonas edaphi

Class: Purine metabolism. Proteins placed by automatic annotation (unreviewed entries).

Sub-pathway: XMP from IMP
Step 1 of 1: IMP dehydrogenase (EC 1.1.1.205). Genes: guaB (D3M59_01530, A0A418Q191)
  IMP + NAD(+) + H2O = XMP + NADH + H(+) [RHEA:11708]
